Organism: Staphylococcus argensis. Proteins placed by automatic annotation (unreviewed entries).

Sub-pathway: GMP from XMP (L-Gln route)
Step 1 of 1: GMP synthase (glutamine-hydrolyzing) (EC 6.3.5.2). Genes: guaA (CD039_11125, A0A2K4FBE1)
  XMP + L-glutamine + ATP + H2O = GMP + L-glutamate + AMP + diphosphate + 2 H(+) [RHEA:11680]

Pathway: GMP biosynthesis (purine metabolism) in Staphylococcus argensis.
